A KEGG organism pathway
Organism: Salinispora arenicola (Prokaryotes > Bacteria > Actinomycetota > Salinispora)
Projected from a reference pathway through KEGG orthologs, so not all of it need apply to this organism.

[Reaction sequence 1 (genes listed for only part of it)]
(1) L-Tyrosine <=> 3-(4-Hydroxyphenyl)pyruvate. L-Tyrosine + 2-Oxoglutarate <=> 3-(4-Hydroxyphenyl)pyruvate + L-Glutamate (R00734, EC 2.6.1.9). Catalysed by histidinol-phosphate aminotransferase: Sare_3421, Sare_3922, Sare_4682.
(2) 3-(4-Hydroxyphenyl)pyruvate => Homogentisate. 3-(4-Hydroxyphenyl)pyruvate + Oxygen <=> Homogentisate + CO2 (R02521, EC 1.13.11.27). Catalysed by 4-hydroxyphenylpyruvate dioxygenase: Sare_4680.
(3) Homogentisate => 4-Maleylacetoacetate. Homogentisate + Oxygen <=> 4-Maleylacetoacetate (R02519, EC 1.13.11.5). Catalysed by homogentisate 1,2-dioxygenase: Sare_4688.
(4) 4-Maleylacetoacetate => 4-Fumarylacetoacetate. Reaction R03181. No gene is listed for this step.
(5) 4-Fumarylacetoacetate => Acetoacetate + Fumarate. Acetoacetate + Fumarate <=> 4-Fumarylacetoacetate + H2O (R01364, EC 3.7.1.2). Catalysed by fumarylacetoacetase: Sare_4686.

[Further reactions]
Maleylpyruvate <=> 3-Fumarylpyruvate (R03868, EC 5.2.1.4). Catalysed by maleylpyruvate isomerase: Sare_3341.
Succinate semialdehyde => Succinate. Succinate semialdehyde + NAD+ + H2O <=> Succinate + NADH + H+ (R00713, EC 1.2.1.16). Catalysed by succinate-semialdehyde dehydrogenase / glutarate-semialdehyde dehydrogenase: Sare_1725.
Succinate semialdehyde => Succinate. Succinate semialdehyde + NADP+ + H2O <=> Succinate + NADPH + H+ (R00714, EC 1.2.1.16, 1.2.1.79). Catalysed by succinate-semialdehyde dehydrogenase / glutarate-semialdehyde dehydrogenase: Sare_1725.
3,4-Dihydroxyphenylethyleneglycol <=> 3,4-Dihydroxymandelaldehyde. 3,4-Dihydroxyphenylethyleneglycol + NAD+ <=> 3,4-Dihydroxymandelaldehyde + NADH + H+ (R04880, EC 1.1.1.1). Catalysed by S-(hydroxymethyl)glutathione dehydrogenase / alcohol dehydrogenase: Sare_2799.

[Compounds on the reference map, across all species]
Pyruvate; Succinate; L-Tyrosine; Fumarate; Phenol; Acetoacetate; Succinate semialdehyde; 3,4-Dihydroxy-L-phenylalanine; Tyramine; Hydroquinone; Homogentisate; L-Noradrenaline; 2,5-Dihydroxybenzoate; 4-Hydroxyphenylacetate; L-Adrenaline; 4-Coumarate; Dopaquinone; 4-Maleylacetoacetate; 3,5-Diiodo-L-tyrosine; 4-Fumarylacetoacetate; 3,4-Dihydroxyphenylacetate; 3-(4-Hydroxyphenyl)pyruvate; Maleic acid; L-Dopachrome; Thyroxine; Rosmarinate; Maleylpyruvate; N-Methyltyramine; Triiodothyronine; 3-Fumarylpyruvate; 3-Iodo-L-tyrosine; 2-Oxohept-3-enedioate; 4-Chlorophenylacetate; Dopamine; 4-Hydroxyphenylacetaldehyde; (R)-3-(4-Hydroxyphenyl)lactate; 3,4-Dihydroxyphenylacetaldehyde; 3-(3,4-Dihydroxyphenyl)pyruvate; 5-Carboxy-2-oxohept-3-enedioate; 5,6-Dihydroxyindole-2-carboxylate; 5-Carboxymethyl-2-hydroxymuconate; 3-Amino-3-(4-hydroxyphenyl)propanoate; 2-Hydroxy-5-carboxymethylmuconate semialdehyde; 4-(L-Alanin-3-yl)-2-hydroxy-cis,cis-muconate 6-semialdehyde; 5-(L-Alanin-3-yl)-2-hydroxy-cis,cis-muconate 6-semialdehyde; 4-Hydroxyphenylacetyl-CoA; 2-Hydroxy-3-(4-hydroxyphenyl)propenoate; 3,4-Dihydroxyphenylethyleneglycol; 3,4-Dihydroxymandelaldehyde; 5,6-Dihydroxyindole; Indole-5,6-quinone; 3,4-Dihydroxymandelate; 3-Methoxy-4-hydroxyphenylacetaldehyde; Homovanillate; 3-Methoxy-4-hydroxyphenylglycolaldehyde; 3-Methoxy-4-hydroxymandelate; Gentisate aldehyde; 3-Methoxytyramine; L-Metanephrine; L-Normetanephrine; 3-Hydroxyphenylacetate; 3-Methoxy-4-hydroxyphenylethyleneglycol; 4-Hydroxyphenylacetylglutamic acid; p-Hydroxyphenylacetylglycine; 2-Hydroxyhepta-2,4-dienedioate; 2-Carboxy-2,3-dihydro-5,6-dihydroxyindole; 4-Hydroxyphenylethanol; Salidroside; Stizolobate; Stizolobinate; Hordenine; 2,4-Dihydroxyhept-2-enedioate; 3,4-Dihydroxyphenylpropanoate; Cysteinyldopa; Phaeomelanin; Eumelanin; 5,6-Indolequinone-2-carboxylic acid; (R)-3-(3,4-Dihydroxyphenyl)lactate

This pathway is Tyrosine metabolism - Salinispora arenicola.
KEGG pathway saq00350
Class: Metabolism > Amino acid metabolism

[Related pathways]
Citrate cycle (TCA cycle); Phenylalanine metabolism; Phenylalanine, tyrosine and tryptophan biosynthesis; Pyruvate metabolism; Dioxin degradation; Butanoate metabolism
